Organism: Micromonospora acroterricola. Proteins placed by automatic annotation (unreviewed entries).

Member: UDP-N-acetylglucosamine diphosphorylase (EC 2.7.7.23); glucosamine-1-phosphate N-acetyltransferase (EC 2.3.1.157). Genes: glmU (DKT68_02290, A0A317DIX9)
  N-acetyl-alpha-D-glucosamine 1-phosphate + UTP + H(+) = UDP-N-acetyl-alpha-D-glucosamine + diphosphate [RHEA:13509]
  alpha-D-glucosamine 1-phosphate + acetyl-CoA = N-acetyl-alpha-D-glucosamine 1-phosphate + CoA + H(+) [RHEA:13725]

Pathway: LPS lipid A biosynthesis (bacterial outer membrane biogenesis) in Micromonospora acroterricola.
